Peroxisome - Peredibacter starrii
KEGG pathway psti04146
Organism: Peredibacter starrii (Prokaryotes > Bacteria > Bdellovibrionota > Peredibacter)
The steps and any description are KEGG's general ones. This genome's genes are matched to them by orthology.
Class: Cellular Processes > Transport and catabolism

Peroxisomes are essential organelles that play a key role in redox signalling and lipid homeostasis. They contribute to many crucial metabolic processes such as fatty acid oxidation, biosynthesis of ether lipids and free radical detoxification. The biogenesis of peroxisomes starts with the early peroxins PEX3, PEX16 and PEX19 and proceeds via several steps. The import of membrane proteins into peroxisomes needs PEX19 for recognition, targeting and insertion via docking at PEX3. Matrix proteins in the cytosol are recognized by peroxisomal targeting signals (PTS) and transported to the docking complex at the peroxisomal membrane. Peroxisomes' deficiencies lead to severe and often fatal inherited peroxisomal disorders (PD). PDs are usually classified in two groups. The first group is disorders of peroxisome biogenesis which include Zellweger syndrome, and the second group is single peroxisomal enzyme deficiencies.

Genes:
SOO65_02245: long-chain fatty acid--CoA ligase [K01897; EC 6.2.1.3]
SOO65_12125: AMP-binding protein [K01897; EC 6.2.1.3]
SOO65_10665: mevalonate kinase [K00869; EC 2.7.1.36]
SOO65_15880: isocitrate dehydrogenase (NADP(+)) [K00031; EC 1.1.1.42]
SOO65_06370: hydroxymethylglutaryl-CoA lyase [K01640; EC 4.1.3.4]
SOO65_12585: superoxide dismutase family protein [K04565; EC 1.15.1.1]
SOO65_16330: superoxide dismutase [K04564; EC 1.15.1.1]
